CDP-diacylglycerol biosynthesis in Hafnia paralvei

Class: Phospholipid metabolism. Proteins placed by automatic annotation (unreviewed entries).

Sub-pathway: CDP-diacylglycerol from sn-glycerol 3-phosphate
Step 1 of 3: glycerol-3-phosphate 1-O-acyltransferase (EC 2.3.1.15). Genes: plsB (CJD50_20120, A0A2A2M7F4)
  sn-glycerol 3-phosphate + an acyl-CoA = a 1-acyl-sn-glycero-3-phosphate + CoA [RHEA:15325]
Step 2 of 3: 1-acylglycerol-3-phosphate O-acyltransferase (EC 2.3.1.51). Genes: CJD50_20025 (A0A2A2M7M2)
  a 1-acyl-sn-glycero-3-phosphate + an acyl-CoA = a 1,2-diacyl-sn-glycero-3-phosphate + CoA [RHEA:19709]
Step 3 of 3: phosphatidate cytidylyltransferase (EC 2.7.7.41). Genes: CJD50_09930 (A0A2A2MDX6), CJD50_00940 (A0A2A2MHG4)
  a 1,2-diacyl-sn-glycero-3-phosphate + CTP + H(+) = a CDP-1,2-diacyl-sn-glycerol + diphosphate [RHEA:16229]
